Oxidative phosphorylation in Helicobacter fennelliae MRY12-0050

Class: Energy metabolism. Proteins placed by automatic annotation (unreviewed entries).

Member: cytochrome-c oxidase (EC 7.1.1.9). Genes: HFN_0510 (T1CRI2)
  4 Fe(II)-[cytochrome c] + O2 + 8 H(+)(in) = 4 Fe(III)-[cytochrome c] + 2 H2O + 4 H(+)(out) [RHEA:11436]
Other members. Genes: HFN_0507 (T1D2C8)
